One subsystem of EMBL GEMs Patulibacter americanus DSM 16676, a genome-scale metabolic model of Patulibacter americanus DSM 16676: 4 reactions and 7 genes.
The model file names no subsystems; reactions are grouped by the subsystem or pathway that their identifiers have in BiGG, VMH, KEGG or MetaCyc, so a group may be only a fragment of its pathway.

reaction | equation | compartment | EC | gene rule | PMID
Glycerol-3-phosphate dehydrogenase (FAD) | FAD + Glycerol 3-phosphate => Dihydroxyacetone phosphate + FADH2 | cytosol | 1.1.99.5 | WP_022930031.1 | -
Inositol 2-dehydrogenase | Myo-Inositol + NAD+ => H+ + NADH + 2-Inosose | cytosol | 1.1.1.18 | WP_022928979.1 or WP_084629949.1 | -
3-oxoacid CoA-transferase (Succinyl-CoA: acetoacetate) | Acetoacetate + Succinyl-CoA => Acetoacetyl-CoA + Succinate | cytosol | 2.8.3.5 | WP_022929411.1 | -
Fumarate reductase / succinate dehydrogenase (irreversible) (periplasmic, membrane potential dissipating) | Menaquinone 8 [cytosol] + Succinate [cytosol] + 2 H+ [periplasm] => Fumarate [cytosol] + 2 H+ [cytosol] + Menaquinol 8 [cytosol] | several | - | WP_022929498.1 and WP_022929499.1 and WP_084630085.1 | -

Subsystem: Central Metabolism